Glycine biosynthesis in Micromonospora acroterricola

Class: Amino-acid biosynthesis. Proteins placed by automatic annotation (unreviewed entries).

Sub-pathway: glycine from L-serine
Step 1 of 1: glycine hydroxymethyltransferase (EC 2.1.2.1). Genes: glyA (DKT68_26010, A0A317CZB4), glyA (DKT68_12515, A0A317D3U7)
  (6R)-5,10-methylene-5,6,7,8-tetrahydrofolate + glycine + H2O = (6S)-5,6,7,8-tetrahydrofolate + L-serine [RHEA:15481]
